Tyrosine metabolism in Hymenobacter aerophilus DSM 13606
Subsystem of EMBL GEMs Hymenobacter aerophilus DSM 13606, a genome-scale metabolic model of Hymenobacter aerophilus DSM 13606. It holds 6 reactions and 3 genes.
The model file names no subsystems; reactions are grouped by the subsystem or pathway that their identifiers have in BiGG, VMH, KEGG or MetaCyc, so a group may be only a fragment of its pathway.

1. 4 Hydroxyphenylpyruvateoxygen oxidoreductase (34HPPOR), EC 1.13.11.27
   3-(4-Hydroxyphenyl)pyruvate + O2 => CO2 + Homogentisate  (cytosol)
   Genes: WP_019949079.1

2. Homogentisateoxygen 1 2 oxidoreductase  decyclizing (HGNTOR), EC 1.13.11.5
   O2 + Homogentisate => H+ + 4 Maleylacetoacetate  (cytosol)

3. Maleylacetoacetate isomerase (MACACI), EC 5.2.1.2
   4 Maleylacetoacetate => 4 Fumarylacetoacetate  (cytosol)

4. Fumarylacetoacetase (FUMAC), EC 3.7.1.2
   H2O + 4 Fumarylacetoacetate => Acetoacetate + Fumarate + H+  (cytosol)
   Genes: WP_019949352.1

5. 5 carboxymethyl 2 hydroxymuconate delta isomerase (5CM2HMUDI), EC 5.3.3.10
   5-Carboxymethyl-2-hydroxymuconate => 5-Carboxy-2-oxohept-3-enedioate  (cytosol)

6. 2-hydroxyhepta-2,4-diene-1,7-dioate isomerase (HHDDI)
   2-Hydroxyhepta-2-4-dienedioate <=> 2-Oxohept-3-ene-1,7-dioate  (cytosol)
   Genes: WP_019948075.1